A KEGG organism pathway
Organism: Naumovozyma dairenensis (Eukaryotes > Fungi > Ascomycetes > Saccharomycetes)
The steps and any description are KEGG's general ones. This genome's genes are matched to them by orthology.

Interactions and regulation (reference wiring, genes placed by orthology):
NDAI0B01720 inhibits NDAI0F02280/NDAI0I01240/NDAI0J01660.
NDAI0F02280/NDAI0I01240/NDAI0J01660 activates NDAI0G03180.
NDAI0G03180 activates NDAI0G04550.
NDAI0G04550 dissociates from the complex of NDAI0D00590 + NDAI0E01500.
The complex of NDAI0D00590 + NDAI0E01500 activates NDAI0B00160 and the complex of NDAI0K02100 + NDAI0A06130.
The complex of NDAI0D00590 + NDAI0E01500 binds NDAI0J01470.
NDAI0B00160 binds NDAI0H01120.
NDAI0H01120 activates NDAI0C04820.
NDAI0C04820 activates the complex of NDAI0K02100 + NDAI0A06130 and NDAI0F04220.
NDAI0B04530/NDAI0F03150 inhibits NDAI0G03180 and NDAI0A00840 by phosphorylation.
NDAI0A00840 activates NDAI0G04550.
NDAI0B02460 inhibits NDAI0G03180 and NDAI0A00840 by ubiquitination.
NDAI0D00210 inhibits NDAI0G04550.
NDAI0C01510 inhibits NDAI0C04820.
NDAI0E02490 inhibits NDAI0C04820.
NDAI0C05470 binds NDAI0C04820, the complex of NDAI0K02100 + NDAI0A06130 and NDAI0H01120.
NDAI0K02100 activates NDAI0J01990 by phosphorylation.
NDAI0J01990 activates NDAI0A01970 by phosphorylation.
NDAI0A01970 activates NDAI0B02900/NDAI0D04050 by phosphorylation.
NDAI0B02900/NDAI0D04050 activates NDAI0F04220, NDAI0C01830/NDAI0C04470 and NDAI0B00160 by phosphorylation.
NDAI0B02900/NDAI0D04050 inhibits NDAI0C05240 by phosphorylation.
NDAI0C05240 inhibits NDAI0C01830/NDAI0C04470.
NDAI0C01830/NDAI0C04470 binds NDAI0B01280/NDAI0C00510.
NDAI0C01830/NDAI0C04470 induces expression of NDAI0A00480.
NDAI0B00160 inhibits the complex of NDAI0F01150 + NDAI0C05340.
NDAI0A00430 binds NDAI0J01990.
NDAI0A03150/NDAI0E02160 inhibits NDAI0B02900/NDAI0D04050 by dephosphorylation.
NDAI0D01100 inhibits NDAI0B02900/NDAI0D04050 by dephosphorylation.
NDAI0B04470/NDAI0K01170/NDAI0K01420 activates NDAI0A00840.
NDAI0A06010/NDAI0E03660 activates NDAI0D04540.
NDAI0D04540 activates NDAI0D00180/NDAI0J00230.
NDAI0D00180/NDAI0J00230 activates NDAI0E04610 and the complex of NDAI0F00160 + NDAI0F04220.
NDAI0D03880/NDAI0J01650 activates NDAI0D04540.
NDAI0J02520 activates NDAI0D00180/NDAI0J00230.
NDAI0C05990 inhibits NDAI0D00180/NDAI0J00230.
NDAI0A04340/NDAI0C01420 inhibits NDAI0D00180/NDAI0J00230.
NDAI0C04820 activates the complex of NDAI0A06130 + NDAI0K02100.
NDAI0C04820 binds NDAI0A00430.
The complex of NDAI0A06130 + NDAI0K02100 activates NDAI0J01990 by phosphorylation.
NDAI0C04820 activates NDAI0K02100.
NDAI0A00430 activates NDAI0J01990.

Genes:
NDAI0F02280 (NDAI_0F02280): hypothetical protein [K11234]
NDAI0I01240 (NDAI_0I01240): hypothetical protein [K11234]
NDAI0J01660 (NDAI_0J01660): hypothetical protein [K11234]
NDAI0B04470 (NDAI_0B04470): hypothetical protein [K11235]
NDAI0K01170 (NDAI_0K01170): hypothetical protein [K11235]
NDAI0K01420 (NDAI_0K01420): hypothetical protein [K11235]
NDAI0B01720 (NDAI_0B01720): hypothetical protein [K01383; EC 3.4.23.35]
NDAI0G03180 (NDAI_0G03180): hypothetical protein [K11213]
NDAI0A00840 (NDAI_0A00840): hypothetical protein [K04627]
NDAI0B04530 (NDAI_0B04530): hypothetical protein [K02218; EC 2.7.11.1]
NDAI0F03150 (NDAI_0F03150): hypothetical protein [K02218; EC 2.7.11.1]
NDAI0B02460 (NDAI_0B02460): hypothetical protein [K10591; EC 2.3.2.26]
NDAI0G04550 (NDAI_0G04550): hypothetical protein [K19860]
NDAI0E01500 (NDAI_0E01500): hypothetical protein [K04536]
NDAI0D00590 (NDAI_0D00590): hypothetical protein [K07973]
NDAI0D00210 (NDAI_0D00210): hypothetical protein [K19838]
NDAI0H01120 (NDAI_0H01120): hypothetical protein [K11236]
NDAI0C04820 (NDAI_0C04820): hypothetical protein [K04393]
NDAI0C01510 (NDAI_0C01510): hypothetical protein [K19839]
NDAI0E02490 (NDAI_0E02490): hypothetical protein [K19840]
NDAI0C05470 (NDAI_0C05470): hypothetical protein [K11237]
NDAI0K02100 (NDAI_0K02100): hypothetical protein [K04409; EC 2.7.11.1]
NDAI0A06130 (NDAI_0A06130): hypothetical protein [K19833; EC 2.7.11.1]
NDAI0F04220 (NDAI_0F04220): hypothetical protein [K11238]
NDAI0J01990 (NDAI_0J01990): hypothetical protein [K11228; EC 2.7.11.25]
NDAI0A00430 (NDAI_0A00430): hypothetical protein [K19841]
NDAI0J01470 (NDAI_0J01470): hypothetical protein [K11239]
NDAI0A01970 (NDAI_0A01970): hypothetical protein [K11226; EC 2.7.12.2]
NDAI0B02900 (NDAI_0B02900): hypothetical protein [K04371; EC 2.7.11.24]
NDAI0D04050 (NDAI_0D04050): hypothetical protein [K04371; EC 2.7.11.24]
NDAI0A03150 (NDAI_0A03150): hypothetical protein [K19806; EC 3.1.3.48]
NDAI0E02160 (NDAI_0E02160): hypothetical protein [K19806; EC 3.1.3.48]
NDAI0D01100 (NDAI_0D01100): hypothetical protein [K11240; EC 3.1.3.48]
NDAI0C01830 (NDAI_0C01830): hypothetical protein [K11215]
NDAI0C04470 (NDAI_0C04470): hypothetical protein [K11215]
NDAI0C05240 (NDAI_0C05240): hypothetical protein [K11241]
NDAI0B01280 (NDAI_0B01280): hypothetical protein [K12412]
NDAI0C00510 (NDAI_0C00510): hypothetical protein [K12412]
NDAI0A00480 (NDAI_0A00480): hypothetical protein [K11243]
NDAI0B00160 (NDAI_0B00160): hypothetical protein [K06652]
NDAI0F01150 (NDAI_0F01150): hypothetical protein [K06650]
NDAI0C05340 (NDAI_0C05340): hypothetical protein [K04563; EC 2.7.11.22]
NDAI0A06010 (NDAI_0A06010): hypothetical protein [K11244]
NDAI0E03660 (NDAI_0E03660): hypothetical protein [K11244]
NDAI0D03880 (NDAI_0D03880): hypothetical protein [K11245]
NDAI0J01650 (NDAI_0J01650): hypothetical protein [K11245]
NDAI0D04540 (NDAI_0D04540): hypothetical protein [K19842]
NDAI0J02520 (NDAI_0J02520): hypothetical protein [K19843]
NDAI0D02900 (NDAI_0D02900): hypothetical protein [K00888; EC 2.7.1.67]
NDAI0C04800 (NDAI_0C04800): hypothetical protein [K00889; EC 2.7.1.68]
NDAI0E03450 (NDAI_0E03450): hypothetical protein [K00889; EC 2.7.1.68]
NDAI0D00180 (NDAI_0D00180): hypothetical protein [K04513]
NDAI0J00230 (NDAI_0J00230): hypothetical protein [K04513]
NDAI0C05990 (NDAI_0C05990): hypothetical protein [K19844]
NDAI0A04340 (NDAI_0A04340): hypothetical protein [K19845]
NDAI0C01420 (NDAI_0C01420): hypothetical protein [K19845]
NDAI0F00160 (NDAI_0F00160): hypothetical protein [K17971]
NDAI0E04610 (NDAI_0E04610): hypothetical protein [K02677; EC 2.7.11.13]

The pathway described above: MAPK signaling pathway - yeast - Naumovozyma dairenensis
KEGG pathway ndi04011
Class: Environmental Information Processing > Signal transduction
